Protein homeostasis > proteolysis > cysteine-type peptidase activities > C1-class protease (Papain)
Sorghum bicolor, MapMan bin assignment (PLAZA 5.0)

Identifier: 19.4.1.1
Parent bin: Protein homeostasis > proteolysis > cysteine-type peptidase activities

Genes assigned to this bin (31):
LOC110432844 LOC110436266 LOC110436681 LOC110436690 LOC8055888 LOC8058001 LOC8059337 LOC8061546 LOC8061547 LOC8061548 LOC8062751 LOC8067739 LOC8067742 LOC8067743 LOC8067744 LOC8067746 LOC8068658 LOC8069439 LOC8070301 LOC8071785 LOC8074134 LOC8075752 LOC8077431 LOC8078699 LOC8079751
LOC8080084 LOC8080254 LOC8082585 LOC8084497 LOC8086230 Sobic.006G043600
